Two-component system - Microbacterium proteolyticum
KEGG pathway mprl02020
Organism: Microbacterium proteolyticum (Prokaryotes > Bacteria > Actinomycetota > Microbacterium)
The steps and any description are KEGG's general ones. This genome's genes are matched to them by orthology.
Only part of this genome's gene assignments is listed here.
Class: Environmental Information Processing > Signal transduction

Two-component signal transduction systems enable bacteria to sense, respond, and adapt to changes in their environment or in their intracellular state. Each two-component system consists of a sensor protein-histidine kinase (HK) and a response regulator (RR). In the prototypical two-component pathway, the sensor HK phosphorylates its own conserved His residue in response to a signal(s) in the environment. Subsequently, the phosphoryl group of HK is transferred onto a specific Asp residue on the RR. The activated RR can then effect changes in cellular physiology, often by regulating gene expression. Two-component pathways thus often enable cells to sense and respond to stimuli by inducing changes in transcription.

## Interactions and regulation (reference wiring, genes placed by orthology)
* Orthophosphate is linked to AB0870_11720 [senX3] (relation type not given).
* mtrB activates mtrA by phosphorylation.
* mtrA induces expression of dnaA.

## Genes
* cydB (AB0870_13200): cytochrome bd ubiquinol oxidase subunit II [K00426; EC 7.1.1.7]
* AB0870_02845: glycoside hydrolase family 6 protein [K01179; EC 3.2.1.4]
* glsA (AB0870_00415): glutaminase [K01425; EC 3.5.1.2]
* glsA (AB0870_08610): glutaminase [K01425; EC 3.5.1.2]
* dnaA (AB0870_00005): chromosomal replication initiator protein [K02313]
* uraH (AB0870_00810): 5-hydroxyisourate hydrolase [K07127; EC 3.5.2.17]
* mtrB (AB0870_04415): two-component system, OmpR family, sensor histidine kinase MtrB [K07654; EC 2.7.13.3]
* mtrA (AB0870_04410): two-component system, OmpR family, response regulator MtrA [K07670]
* AB0870_11720: ATP-binding protein [K07768; EC 2.7.13.3]
* AB0870_13175: ABC transporter ATP-binding protein [K09814; EC 7.6.2.-]
